A KEGG organism pathway
Organism: Pseudomonas orientalis (Prokaryotes > Bacteria > other Gammaproteobacteria > Pseudomonas)
The steps and any description are KEGG's general ones. This genome's genes are matched to them by orthology.
Only part of this genome's gene assignments is listed here.

Reactions
- trans-Cinnamate => cis-3-(3-Carboxyethenyl)-3,5-cyclohexadiene-1,2-diol. trans-Cinnamate + Oxygen + NADH + H+ <=> cis-3-(3-Carboxyethenyl)-3,5-cyclohexadiene-1,2-diol + NAD+ (R06783, EC 1.14.12.19). Catalysed by 3-phenylpropionate/trans-cinnamate dioxygenase ferredoxin reductase component: BOP93_10190.
- 2-Hydroxy-2,4-pentadienoate => 4-Hydroxy-2-oxopentanoate. 2-Hydroxy-2,4-pentadienoate + H2O <=> 4-Hydroxy-2-oxopentanoate (R02601, EC 4.2.1.80). Catalysed by 2-keto-4-pentenoate hydratase: BOP93_13095.
- 5-Carboxy-2-pentenoyl-CoA => (3S)-3-Hydroxyadipyl-CoA. 5-Carboxy-2-pentenoyl-CoA + H2O <=> (3S)-3-Hydroxyadipyl-CoA (R06942, EC 4.2.1.17). Catalysed by enoyl-CoA hydratase: BOP93_12555.
- Phenylpropanoate => cis-3-(Carboxy-ethyl)-3,5-cyclo-hexadiene-1,2-diol. Phenylpropanoate + Oxygen + NADH + H+ <=> cis-3-(Carboxy-ethyl)-3,5-cyclo-hexadiene-1,2-diol + NAD+ (R06782, EC 1.14.12.19). Catalysed by 3-phenylpropionate/trans-cinnamate dioxygenase ferredoxin reductase component: BOP93_10190.
- Phenylpyruvate <=> L-Phenylalanine. L-Phenylalanine + 2-Oxoglutarate <=> Phenylpyruvate + L-Glutamate (R00694, EC 2.6.1.1, 2.6.1.9). Catalysed by aspartate aminotransferase: BOP93_18355; histidinol-phosphate aminotransferase: BOP93_04305, BOP93_21570.
- 2-Phenylacetamide => Phenylacetic acid. 2-Phenylacetamide + H2O <=> Phenylacetic acid + Ammonia (R02540, EC 3.5.1.4). Catalysed by amidase: BOP93_19955.
- L-Phenylalanine => L-Tyrosine. Tetrahydrobiopterin + L-Phenylalanine + Oxygen <=> Dihydrobiopterin + L-Tyrosine + H2O (R01795, EC 1.14.16.1). Catalysed by phenylalanine-4-hydroxylase: BOP93_18345.

Name of this pathway: Phenylalanine metabolism - Pseudomonas orientalis
KEGG pathway poi00360
Class: Metabolism > Amino acid metabolism
